# Photosynthesis > photophosphorylation > chlororespiration > NADH dehydrogenase-like (NDH) complex > membrane subcomplex M > component NdhE

Organism: Spirodela polyrhiza
Source: MapMan bin assignment (MapMan store resource 545)

Genes assigned to this bin (1):
- yp_004769681.1

Identifier: 1.1.8.1.1.5
Parent bin: Photosynthesis > photophosphorylation > chlororespiration > NADH dehydrogenase-like (NDH) complex > membrane subcomplex M
